L-arginine degradation via ADI pathway in Saccharopolyspora rhizosphaerae

Class: Amino-acid degradation. Proteins placed by automatic annotation (unreviewed entries).

Sub-pathway: carbamoyl phosphate from L-arginine
Step 1 of 2: arginine deiminase (EC 3.5.3.6). Genes: arcA (EIL87_22865, A0A3R8QJF6)
  L-arginine + H2O = L-citrulline + NH4(+) [RHEA:19597]
